MapMan bin: Cytoskeleton organisation > microtubular network > alpha-beta-Tubulin heterodimer
Species: Spirodela polyrhiza
Database: MapMan bin assignment (PLAZA 5.0)
Identifier: 20.1.1
Parent bin: Cytoskeleton organisation > microtubular network
Child terms with annotated genes: Cytoskeleton organisation > microtubular network > alpha-beta-Tubulin heterodimer > component alpha-Tubulin (6); Cytoskeleton organisation > microtubular network > alpha-beta-Tubulin heterodimer > component beta-Tubulin (9)

Cytoskeleton organisation > microtubular network > alpha-beta-Tubulin heterodimer > component alpha-Tubulin (6):
- Spipo15G0002300
- Spipo24G0016400
- Spipo2G0065400
- Spipo2G0107400
- Spipo3G0108600
- Spipo9G0011500

Cytoskeleton organisation > microtubular network > alpha-beta-Tubulin heterodimer > component beta-Tubulin (9):
- Spipo0G0143800
- Spipo11G0053100
- Spipo22G0019900
- Spipo22G0042100
- Spipo23G0008500
- Spipo32G0002400
- Spipo5G0036400
- Spipo6G0052000
- Spipo6G0075800
